One subsystem of EMBL GEMs Aliagarivorans marinus DSM 23064, a genome-scale metabolic model of Aliagarivorans marinus DSM 23064: 132 reactions and 24 genes.
The model file names no subsystems; reactions are grouped by the subsystem or pathway that their identifiers have in BiGG, VMH, KEGG or MetaCyc, so a group may be only a fragment of its pathway.

1. Acyl-(acyl carrier protein):phosphate acyltransferase (C12:0)
   Dodecanoyl-ACP (n-C12:0ACP) + H+ + Phosphate → Acyl carrier protein + Dodecanoly-phosphate (n-C12:0)  (cytosol)
   Genes: WP_026959020.1 and WP_026973539.1

2. Acyl-phosphate:glycerol-3-phosphate acyltransferase (C12:0)
   Dodecanoly-phosphate (n-C12:0) + Glycerol 3-phosphate → 1-dodecanoyl-sn-glycerol 3-phosphate + H+ + Phosphate  (cytosol)
   Genes: WP_026959193.1

3. 1-tetradecanoyl-sn-glycerol 3-phosphate O-acyltransferase (n-C12:0), EC 2.3.1.51
   1-dodecanoyl-sn-glycerol 3-phosphate + Dodecanoyl-ACP (n-C12:0ACP) → Acyl carrier protein + 1,2-didodecanoyl-sn-glycerol 3-phosphate  (cytosol)
   Genes: WP_026972768.1 or WP_051333550.1

4. CDP-diacylglycerol synthetase (n-C12:0), EC 2.7.7.41
   CTP + H+ + 1,2-didodecanoyl-sn-glycerol 3-phosphate → CDP-1,2-didodecanoylglycerol + Diphosphate  (cytosol)
   Genes: WP_026972166.1 or WP_026972769.1

5. Phosphatidylglycerol synthase (n-C12:0), EC 2.7.8.5
   CDP-1,2-didodecanoylglycerol + Glycerol 3-phosphate → CMP + H+ + Phosphatidylglycerophosphate (didodecanoyl, n-C12:0)  (cytosol)
   Genes: WP_026973488.1

6. Phosphatidylglycerol phosphate phosphatase (n-C14:0), EC 3.1.3.27
   H2O + Phosphatidylglycerophosphate (didodecanoyl, n-C12:0) → Phosphatidylglycerol (didodecanoyl, n-C12:0) + Phosphate  (cytosol)
   Genes: WP_026972992.1

7. Phosphatidylserine syntase (n-C12:0), EC 2.7.8.8
   CDP-1,2-didodecanoylglycerol + L-Serine → CMP + H+ + Phosphatidylserine (didodecanoyl, n-C12:0)  (cytosol)
   Genes: WP_026971652.1

8. Phosphatidylserine decarboxylase (n-C12:0), EC 4.1.1.65
   H+ + Phosphatidylserine (didodecanoyl, n-C12:0) → CO2 + Phosphatidylethanolamine (didodecanoyl, n-C12:0)  (cytosol)
   Genes: WP_026971901.1

9. Acylphosphatase (C12:0)
   Dodecanoly-phosphate (n-C12:0) + H2O → Dodecanoate (n-C12:0) + 2 H+ + Phosphate  (cytosol)
   Genes: WP_035481142.1

10. Acyl-(acyl carrier protein):phosphate acyltransferase (C14:0)
   H+ + Myristoyl-ACP (n-C14:0ACP) + Phosphate → Acyl carrier protein + Tetradecanoyl-phosphate (n-C14:0)  (cytosol)
   Genes: WP_026959020.1 and WP_026973539.1

11. Acyl-phosphate:glycerol-3-phosphate acyltransferase (C14:0)
   Glycerol 3-phosphate + Tetradecanoyl-phosphate (n-C14:0) → 1-tetradecanoyl-sn-glycerol 3-phosphate + H+ + Phosphate  (cytosol)
   Genes: WP_026959193.1

12. 1-tetradecanoyl-sn-glycerol 3-phosphate O-acyltransferase (n-C14:0), EC 2.3.1.51
   1-tetradecanoyl-sn-glycerol 3-phosphate + Myristoyl-ACP (n-C14:0ACP) → Acyl carrier protein + 1,2-ditetradecanoyl-sn-glycerol 3-phosphate  (cytosol)
   Genes: WP_026972768.1 or WP_051333550.1

13. CDP-diacylglycerol synthetase (n-C14:0), EC 2.7.7.41
   CTP + H+ + 1,2-ditetradecanoyl-sn-glycerol 3-phosphate → CDP-1,2-ditetradecanoylglycerol + Diphosphate  (cytosol)
   Genes: WP_026972166.1 or WP_026972769.1

14. Phosphatidylglycerol synthase (n-C14:0)
   CDP-1,2-ditetradecanoylglycerol + Glycerol 3-phosphate → CMP + H+ + Phosphatidylglycerophosphate (ditetradecanoyl, n-C14:0)  (cytosol)
   Genes: WP_026973488.1

15. Phosphatidylglycerol phosphate phosphatase (n-C14:0)
   H2O + Phosphatidylglycerophosphate (ditetradecanoyl, n-C14:0) → Phosphatidylglycerol (ditetradecanoyl, n-C14:0) + Phosphate  (cytosol)
   Genes: WP_026972992.1

16. Phosphatidylserine syntase (n-C14:0)
   CDP-1,2-ditetradecanoylglycerol + L-Serine → CMP + H+ + Phosphatidylserine (ditetradecanoyl, n-C14:0)  (cytosol)

17. Phosphatidylserine decarboxylase (n-C14:0)
   H+ + Phosphatidylserine (ditetradecanoyl, n-C14:0) → CO2 + Phosphatidylethanolamine (ditetradecanoyl, n-C14:0)  (cytosol)
   Genes: WP_026971901.1

18. Acylphosphatase (C14:0)
   H2O + Tetradecanoyl-phosphate (n-C14:0) → 2 H+ + Phosphate + Tetradecanoate (n-C14:0)  (cytosol)
   Genes: WP_035481142.1

19. Acyl-(acyl carrier protein):phosphate acyltransferase (C14:1)
   H+ + Phosphate + Cis-tetradec-7-enoyl-[acyl-carrier protein] (n-C14:1) → Acyl carrier protein + Tetradecanoyl-phosphate (n-C14:1)  (cytosol)
   Genes: WP_026959020.1 and WP_026973539.1

20. Acyl-phosphate:glycerol-3-phosphate acyltransferase (C14:1)
   Glycerol 3-phosphate + Tetradecanoyl-phosphate (n-C14:1) → 1-tetradec-7-enoyl-sn-glycerol 3-phosphate + H+ + Phosphate  (cytosol)
   Genes: WP_026959193.1

21. 1-tetradec-7-enoyl-sn-glycerol 3-phosphate O-acyltransferase (n-C14:1), EC 2.3.1.51
   1-tetradec-7-enoyl-sn-glycerol 3-phosphate + Cis-tetradec-7-enoyl-[acyl-carrier protein] (n-C14:1) → Acyl carrier protein + 1,2-ditetradec-7-enoyl-sn-glycerol 3-phosphate  (cytosol)
   Genes: WP_026972768.1 or WP_051333550.1

22. CDP-diacylglycerol synthetase (n-C14:1), EC 2.7.7.41
   CTP + H+ + 1,2-ditetradec-7-enoyl-sn-glycerol 3-phosphate → CDP-1,2-ditetradec-7-enoylglycerol + Diphosphate  (cytosol)
   Genes: WP_026972166.1 or WP_026972769.1

23. Phosphatidylglycerol synthase (n-C14:1)
   CDP-1,2-ditetradec-7-enoylglycerol + Glycerol 3-phosphate → CMP + H+ + Phosphatidylglycerophosphate (ditetradec-7-enoyl, n-C14:1)  (cytosol)
   Genes: WP_026973488.1

24. Phosphatidylglycerol phosphate phosphatase (n-C14:1)
   H2O + Phosphatidylglycerophosphate (ditetradec-7-enoyl, n-C14:1) → Phosphatidylglycerol (ditetradec-7-enoyl, n-C14:1) + Phosphate  (cytosol)
   Genes: WP_026972992.1

25. Phosphatidylserine syntase (n-C14:1)
   CDP-1,2-ditetradec-7-enoylglycerol + L-Serine → CMP + H+ + Phosphatidylserine (ditetradec-7-enoyl, n-C14:1)  (cytosol)

26. Phosphatidylserine decarboxylase (n-C14:1)
   H+ + Phosphatidylserine (ditetradec-7-enoyl, n-C14:1) → CO2 + Phosphatidylethanolamine (ditetradec-7-enoyl, n-C14:1)  (cytosol)
   Genes: WP_026971901.1

27. Acylphosphatase (C14:1)
   H2O + Tetradecanoyl-phosphate (n-C14:1) → 2 H+ + Phosphate + Tetradecenoate (n-C14:1)  (cytosol)
   Genes: WP_035481142.1

28. Acyl-(acyl carrier protein):phosphate acyltransferase (C16:0)
   H+ + Palmitoyl-ACP (n-C16:0ACP) + Phosphate → Acyl carrier protein + Hexadecanoyl-phosphate (n-C16:0)  (cytosol)
   Genes: WP_026959020.1 and WP_026973539.1

29. Acyl-phosphate:glycerol-3-phosphate acyltransferase (C16:0)
   Glycerol 3-phosphate + Hexadecanoyl-phosphate (n-C16:0) → 1-hexadecanoyl-sn-glycerol 3-phosphate + H+ + Phosphate  (cytosol)
   Genes: WP_026959193.1

30. 1-hexadecanoyl-sn-glycerol 3-phosphate O-acyltransferase (n-C16:0), EC 2.3.1.51
   1-hexadecanoyl-sn-glycerol 3-phosphate + Palmitoyl-ACP (n-C16:0ACP) → Acyl carrier protein + 1,2-dihexadecanoyl-sn-glycerol 3-phosphate  (cytosol)
   Genes: WP_026972768.1 or WP_051333550.1

31. CDP-diacylglycerol synthetase (n-C16:0), EC 2.7.7.41
   CTP + H+ + 1,2-dihexadecanoyl-sn-glycerol 3-phosphate → CDP-1,2-dihexadecanoylglycerol + Diphosphate  (cytosol)
   Genes: WP_026972166.1 or WP_026972769.1

32. Phosphatidylglycerol synthase (n-C16:0), EC 2.7.8.5
   CDP-1,2-dihexadecanoylglycerol + Glycerol 3-phosphate → CMP + H+ + Phosphatidylglycerophosphate (dihexadecanoyl, n-C16:0)  (cytosol)
   Genes: WP_026973488.1

33. Phosphatidylglycerol phosphate phosphatase (n-C16:0), EC 3.1.3.27
   H2O + Phosphatidylglycerophosphate (dihexadecanoyl, n-C16:0) → Phosphatidylglycerol (dihexadecanoyl, n-C16:0) + Phosphate  (cytosol)
   Genes: WP_026972992.1

34. Phosphatidylserine syntase (n-C16:0), EC 2.7.8.8
   CDP-1,2-dihexadecanoylglycerol + L-Serine → CMP + H+ + Phosphatidylserine (dihexadecanoyl, n-C16:0)  (cytosol)
   Genes: WP_026971652.1

35. Phosphatidylserine decarboxylase (n-C16:0), EC 4.1.1.65
   H+ + Phosphatidylserine (dihexadecanoyl, n-C16:0) → CO2 + Phosphatidylethanolamine (dihexadecanoyl, n-C16:0)  (cytosol)
   Genes: WP_026971901.1

36. Acylphosphatase (C16:0)
   H2O + Hexadecanoyl-phosphate (n-C16:0) → 2 H+ + Hexadecanoate (n-C16:0) + Phosphate  (cytosol)
   Genes: WP_035481142.1

37. Acyl-(acyl carrier protein):phosphate acyltransferase (C16:1)
   H+ + Cis-hexadec-9-enoyl-[acyl-carrier protein] (n-C16:1) + Phosphate → Acyl carrier protein + Hexadecanoyl-phosphate (n-C16:1)  (cytosol)
   Genes: WP_026959020.1 and WP_026973539.1

38. Acyl-phosphate:glycerol-3-phosphate acyltransferase (C16:1)
   Glycerol 3-phosphate + Hexadecanoyl-phosphate (n-C16:1) → 1-hexadec-9-enoyl-sn-glycerol 3-phosphate + H+ + Phosphate  (cytosol)
   Genes: WP_026959193.1

39. 1-hexadec-7-enoyl-sn-glycerol 3-phosphate O-acyltransferase (n-C16:1), EC 2.3.1.51
   1-hexadec-9-enoyl-sn-glycerol 3-phosphate + Cis-hexadec-9-enoyl-[acyl-carrier protein] (n-C16:1) → Acyl carrier protein + 1,2-dihexadec-9-enoyl-sn-glycerol 3-phosphate  (cytosol)
   Genes: WP_026972768.1 or WP_051333550.1

40. CDP-diacylglycerol synthetase (n-C16:1), EC 2.7.7.41
   CTP + H+ + 1,2-dihexadec-9-enoyl-sn-glycerol 3-phosphate → CDP-1,2-dihexadec-9-enoylglycerol + Diphosphate  (cytosol)
   Genes: WP_026972166.1 or WP_026972769.1

41. Phosphatidylglycerol synthase (n-C16:1), EC 2.7.8.5
   CDP-1,2-dihexadec-9-enoylglycerol + Glycerol 3-phosphate → CMP + H+ + Phosphatidylglycerophosphate (dihexadec-9-enoyl, n-C16:1)  (cytosol)
   Genes: WP_026973488.1

42. Phosphatidylglycerol phosphate phosphatase (n-C16:1), EC 3.1.3.27
   H2O + Phosphatidylglycerophosphate (dihexadec-9-enoyl, n-C16:1) → Phosphatidylglycerol (dihexadec-9-enoyl, n-C16:1) + Phosphate  (cytosol)
   Genes: WP_026972992.1

43. Phosphatidylserine syntase (n-C16:1), EC 2.7.8.8
   CDP-1,2-dihexadec-9-enoylglycerol + L-Serine → CMP + H+ + Phosphatidylserine (dihexadec-9-enoyl, n-C16:1)  (cytosol)
   Genes: WP_026971652.1

44. Phosphatidylserine decarboxylase (n-C16:1), EC 4.1.1.65
   H+ + Phosphatidylserine (dihexadec-9-enoyl, n-C16:1) → CO2 + Phosphatidylethanolamine (dihexadec-9enoyl, n-C16:1)  (cytosol)
   Genes: WP_026971901.1

45. Acylphosphatase (C16:1)
   H2O + Hexadecanoyl-phosphate (n-C16:1) → 2 H+ + Hexadecenoate (n-C16:1) + Phosphate  (cytosol)
   Genes: WP_035481142.1

46. Acyl-(acyl carrier protein):phosphate acyltransferase (C18:0)
   H+ + Octadecanoyl-ACP (n-C18:0ACP) + Phosphate → Acyl carrier protein + Octadecanoyl-phosphate (n-C18:0)  (cytosol)
   Genes: WP_026959020.1 and WP_026973539.1

47. Acyl-phosphate:glycerol-3-phosphate acyltransferase (C18:0)
   Glycerol 3-phosphate + Octadecanoyl-phosphate (n-C18:0) → 1-octadecanoyl-sn-glycerol 3-phosphate + H+ + Phosphate  (cytosol)
   Genes: WP_026959193.1

48. 1-octadecanoyl-sn-glycerol 3-phosphate O-acyltransferase (n-C18:0), EC 2.3.1.51
   1-octadecanoyl-sn-glycerol 3-phosphate + Octadecanoyl-ACP (n-C18:0ACP) → Acyl carrier protein + 1,2-dioctadecanoyl-sn-glycerol 3-phosphate  (cytosol)
   Genes: WP_026972768.1 or WP_051333550.1

49. CDP-diacylglycerol synthetase (n-C18:0), EC 2.7.7.41
   CTP + H+ + 1,2-dioctadecanoyl-sn-glycerol 3-phosphate → CDP-1,2-dioctadecanoylglycerol + Diphosphate  (cytosol)
   Genes: WP_026972166.1 or WP_026972769.1

50. Phosphatidylglycerol synthase (n-C18:0), EC 2.7.8.5
   CDP-1,2-dioctadecanoylglycerol + Glycerol 3-phosphate → CMP + H+ + Phosphatidylglycerophosphate (dioctadecanoyl, n-C18:0)  (cytosol)
   Genes: WP_026973488.1

51. Phosphatidylglycerol phosphate phosphatase (n-C18:0), EC 3.1.3.27
   H2O + Phosphatidylglycerophosphate (dioctadecanoyl, n-C18:0) → Phosphatidylglycerol (dioctadecanoyl, n-C18:0) + Phosphate  (cytosol)
   Genes: WP_026972992.1

52. Phosphatidylserine syntase (n-C18:0), EC 2.7.8.8
   CDP-1,2-dioctadecanoylglycerol + L-Serine → CMP + H+ + Phosphatidylserine (dioctadecanoyl, n-C18:0)  (cytosol)
   Genes: WP_026971652.1

53. Phosphatidylserine decarboxylase (n-C18:0), EC 4.1.1.65
   H+ + Phosphatidylserine (dioctadecanoyl, n-C18:0) → CO2 + Phosphatidylethanolamine (dioctadecanoyl, n-C18:0)  (cytosol)
   Genes: WP_026971901.1

54. Acylphosphatase (C18:0)
   H2O + Octadecanoyl-phosphate (n-C18:0) → 2 H+ + Octadecanoate (n-C18:0) + Phosphate  (cytosol)
   Genes: WP_035481142.1

55. 2-acyl-glycerophospho-ethanolamine acyltransferase (n-C18:0), EC 2.3.1.40
   2-Acyl-sn-glycero-3-phosphoethanolamine (n-C18:0) + ATP + Octadecanoate (n-C18:0) → AMP + Phosphatidylethanolamine (dioctadecanoyl, n-C18:0) + Diphosphate  (cytosol)
   Genes: WP_051333689.1

56. Acyl-(acyl carrier protein):phosphate acyltransferase (C18:1)
   H+ + Cis-octadec-11-enoyl-[acyl-carrier protein] (n-C18:1) + Phosphate → Acyl carrier protein + Octadecanoyl-phosphate (n-C18:1)  (cytosol)
   Genes: WP_026959020.1 and WP_026973539.1

57. Acyl-phosphate:glycerol-3-phosphate acyltransferase (C18:1)
   Glycerol 3-phosphate + Octadecanoyl-phosphate (n-C18:1) → 1-octadec-11-enoyl-sn-glycerol 3-phosphate + H+ + Phosphate  (cytosol)
   Genes: WP_026959193.1

58. 1-octadec-7-enoyl-sn-glycerol 3-phosphate O-acyltransferase (n-C18:1), EC 2.3.1.51
   1-octadec-11-enoyl-sn-glycerol 3-phosphate + Cis-octadec-11-enoyl-[acyl-carrier protein] (n-C18:1) → Acyl carrier protein + 1,2-dioctadec-11-enoyl-sn-glycerol 3-phosphate  (cytosol)
   Genes: WP_026972768.1 or WP_051333550.1

59. CDP-diacylglycerol synthetase (n-C18:1), EC 2.7.7.41
   CTP + H+ + 1,2-dioctadec-11-enoyl-sn-glycerol 3-phosphate → CDP-1,2-dioctadec-11-enoylglycerol + Diphosphate  (cytosol)
   Genes: WP_026972166.1 or WP_026972769.1

60. Phosphatidylglycerol synthase (n-C18:1), EC 2.7.8.5
   CDP-1,2-dioctadec-11-enoylglycerol + Glycerol 3-phosphate → CMP + H+ + Phosphatidylglycerophosphate (dioctadec-11-enoyl, n-C18:1)  (cytosol)
   Genes: WP_026973488.1

61. Phosphatidylglycerol phosphate phosphatase (n-C18:1), EC 3.1.3.27
   H2O + Phosphatidylglycerophosphate (dioctadec-11-enoyl, n-C18:1) → Phosphatidylglycerol (dioctadec-11-enoyl, n-C18:1) + Phosphate  (cytosol)
   Genes: WP_026972992.1

62. Phosphatidylserine syntase (n-C18:1), EC 2.7.8.8
   CDP-1,2-dioctadec-11-enoylglycerol + L-Serine → CMP + H+ + Phosphatidylserine (dioctadec-11-enoyl, n-C18:1)  (cytosol)
   Genes: WP_026971652.1

63. Phosphatidylserine decarboxylase (n-C18:1), EC 4.1.1.65
   H+ + Phosphatidylserine (dioctadec-11-enoyl, n-C18:1) → CO2 + Phosphatidylethanolamine (dioctadec-11-enoyl, n-C18:1)  (cytosol)
   Genes: WP_026971901.1

64. Acylphosphatase (C18:1)
   H2O + Octadecanoyl-phosphate (n-C18:1) → 2 H+ + Octadecenoate (n-C18:1) + Phosphate  (cytosol)
   Genes: WP_035481142.1

65. Aldose reductase (acetol)
   Acetol + H+ + NADH → (R)-Propane-1,2-diol + NAD+  (cytosol)

66. Glycerophosphodiester phosphodiesterase (Glycerophosphocholine), EC 3.1.4.46
   Sn-Glycero-3-phosphocholine + H2O → Choline + Glycerol 3-phosphate + H+  (cytosol)
   Genes: WP_026971177.1 or WP_084429486.1

67. Glycerol-3-phosphate acyltransferase (C12:0), EC 2.3.1.15
   Dodecanoyl-ACP (n-C12:0ACP) + Glycerol 3-phosphate → 1-dodecanoyl-sn-glycerol 3-phosphate + Acyl carrier protein  (cytosol)
   Genes: WP_026970717.1 or (WP_026959020.1 and WP_026970717.1)

68. Glycerol-3-phosphate acyltransferase (C14:0), EC 2.3.1.15
   Glycerol 3-phosphate + Myristoyl-ACP (n-C14:0ACP) → 1-tetradecanoyl-sn-glycerol 3-phosphate + Acyl carrier protein  (cytosol)
   Genes: WP_026970717.1 or (WP_026959020.1 and WP_026970717.1)

69. Glycerol-3-phosphate acyltransferase (C14:1), EC 2.3.1.15
   Glycerol 3-phosphate + Cis-tetradec-7-enoyl-[acyl-carrier protein] (n-C14:1) → 1-tetradec-7-enoyl-sn-glycerol 3-phosphate + Acyl carrier protein  (cytosol)
   Genes: WP_026970717.1 or (WP_026959020.1 and WP_026970717.1)

70. Glycerol-3-phosphate acyltransferase (C16:0), EC 2.3.1.15
   Glycerol 3-phosphate + Palmitoyl-ACP (n-C16:0ACP) → 1-hexadecanoyl-sn-glycerol 3-phosphate + Acyl carrier protein  (cytosol)
   Genes: WP_026970717.1 or (WP_026959020.1 and WP_026970717.1)

71. Glycerol-3-phosphate acyltransferase (C16:1), EC 2.3.1.15
   Glycerol 3-phosphate + Cis-hexadec-9-enoyl-[acyl-carrier protein] (n-C16:1) → 1-hexadec-9-enoyl-sn-glycerol 3-phosphate + Acyl carrier protein  (cytosol)
   Genes: WP_026970717.1 or (WP_026959020.1 and WP_026970717.1)

72. Glycerol-3-phosphate acyltransferase (C18:0), EC 2.3.1.15
   Glycerol 3-phosphate + Octadecanoyl-ACP (n-C18:0ACP) → 1-octadecanoyl-sn-glycerol 3-phosphate + Acyl carrier protein  (cytosol)
   Genes: WP_026970717.1 or (WP_026959020.1 and WP_026970717.1)

73. Glycerol-3-phosphate acyltransferase (C18:1), EC 2.3.1.15
   Glycerol 3-phosphate + Cis-octadec-11-enoyl-[acyl-carrier protein] (n-C18:1) → 1-octadec-11-enoyl-sn-glycerol 3-phosphate + Acyl carrier protein  (cytosol)
   Genes: WP_026970717.1 or (WP_026959020.1 and WP_026970717.1)

74. Glycerol-3-phosphate dehydrogenase (NAD), EC 1.1.1.94
   Glycerol 3-phosphate + NAD+ ⇌ Dihydroxyacetone phosphate + H+ + NADH  (cytosol)
   Genes: WP_026972985.1

75. Glycerol-3-phosphate dehydrogenase (NADP), EC 1.1.1.94
   Dihydroxyacetone phosphate + H+ + NADPH → Glycerol 3-phosphate + NADP+  (cytosol)
   Genes: WP_026971157.1

76. Glycerol 3 phosphate dehydrogenase  menaquinone 7
   Glycerol 3-phosphate + Menaquinone 7 → Dihydroxyacetone phosphate + Menaquinol 7  (cytosol)
   Genes: WP_051333588.1

77. Glycerophosphodiester phosphodiesterase (Glycerophosphoserine), EC 3.1.4.46
   Glycerophosphoserine + H2O → Glycerol 3-phosphate + H+ + L-Serine  (cytosol)
   Genes: WP_026971177.1 or WP_084429486.1

78. Glycerophosphodiester phosphodiesterase (Glycerophosphoglycerol), EC 3.1.4.46
   Glycerophosphoglycerol + H2O → Glycerol + Glycerol 3-phosphate + H+  (cytosol)
   Genes: WP_026971177.1 or WP_084429486.1

79. Glycerophosphodiester phosphodiesterase (Glycerophosphoinositol), EC 3.1.4.44
   Sn-Glycero-3-phospho-1-inositol + H2O → Glycerol 3-phosphate + H+ + Myo-Inositol  (cytosol)
   Genes: WP_026971177.1 or WP_084429486.1

80. Lysophospholipase L2 (2-acylglycerophosphoethanolamine, n-C18:0), EC 3.1.1.5
   2-Acyl-sn-glycero-3-phosphoethanolamine (n-C18:0) + H2O → Sn-Glycero-3-phosphoethanolamine + H+ + Octadecanoate (n-C18:0)  (cytosol)
   Genes: WP_035479006.1

81. Glycerophosphodiester phosphodiesterase (Glycerophosphoethanolamine), EC 3.1.4.46
   Sn-Glycero-3-phosphoethanolamine + H2O → Ethanolamine + Glycerol 3-phosphate + H+  (cytosol)
   Genes: WP_026971177.1 or WP_026971426.1 or WP_084429486.1

82. Phosphatidylglycerol phosphate phosphatase (periplasm, n-C14:0), EC 3.1.3.27
   H2O + Phosphatidylglycerophosphate (didodecanoyl, n-C12:0) → Phosphatidylglycerol (didodecanoyl, n-C12:0) + Phosphate  (periplasm)
   Genes: WP_026972992.1

83. Cardiolipin synthase (periplasmic, n-C12:0)
   2 Phosphatidylglycerol (didodecanoyl, n-C12:0) ⇌ Cardiolipin (tetradodecanoyl, n-C12:0) + Glycerol  (periplasm)
   Genes: WP_026970629.1 or WP_051333774.1

84. Cardiolipin hydrolase (periplasm, n-C12:0)
   Cardiolipin (tetradodecanoyl, n-C12:0) + H2O → H+ + 1,2-didodecanoyl-sn-glycerol 3-phosphate + Phosphatidylglycerol (didodecanoyl, n-C12:0)  (periplasm)

85. Phospholipase A2 (phosphatidate, n-C12:0) (periplasm), EC 3.1.1.4
   H2O + 1,2-didodecanoyl-sn-glycerol 3-phosphate → 1-dodecanoyl-sn-glycerol 3-phosphate + Dodecanoate (n-C12:0) + H+  (periplasm)

86. Lysophospholipase L1 (2-acylglycerophosphotidate, n-C12:0) (periplasm), EC 3.1.1.5
   1-dodecanoyl-sn-glycerol 3-phosphate + H2O → Dodecanoate (n-C12:0) + Glycerol 3-phosphate + H+  (periplasm)
   Genes: WP_051333608.1

87. Cardiolipin synthase (periplasmic, n-C14:0)
   2 Phosphatidylglycerol (ditetradecanoyl, n-C14:0) ⇌ Cardiolipin (tetratetradecanoyl, n-C14:0) + Glycerol  (periplasm)
   Genes: WP_026970629.1 or WP_051333774.1

88. Cardiolipin hydrolase (periplasm, n-C14:0)
   Cardiolipin (tetratetradecanoyl, n-C14:0) + H2O → H+ + 1,2-ditetradecanoyl-sn-glycerol 3-phosphate + Phosphatidylglycerol (ditetradecanoyl, n-C14:0)  (periplasm)

89. Phospholipase A2 (phosphatidate, n-C14:0) (periplasm), EC 3.1.1.4
   H2O + 1,2-ditetradecanoyl-sn-glycerol 3-phosphate → 1-tetradecanoyl-sn-glycerol 3-phosphate + H+ + Tetradecanoate (n-C14:0)  (periplasm)

90. Lysophospholipase L1 (2-acylglycerophosphotidate, n-C14:0) (periplasm), EC 3.1.1.5
   1-tetradecanoyl-sn-glycerol 3-phosphate + H2O → Glycerol 3-phosphate + H+ + Tetradecanoate (n-C14:0)  (periplasm)
   Genes: WP_051333608.1

91. Cardiolipin synthase (periplasmic, n-C14:1)
   2 Phosphatidylglycerol (ditetradec-7-enoyl, n-C14:1) ⇌ Cardiolipin (tetratetradec-7-enoyl, n-C14:1) + Glycerol  (periplasm)
   Genes: WP_026970629.1 or WP_051333774.1

92. Cardiolipin hydrolase (periplasm, n-C14:1)
   Cardiolipin (tetratetradec-7-enoyl, n-C14:1) + H2O → H+ + 1,2-ditetradec-7-enoyl-sn-glycerol 3-phosphate + Phosphatidylglycerol (ditetradec-7-enoyl, n-C14:1)  (periplasm)

93. Phospholipase A2 (phosphatidate, n-C14:1) (periplasm), EC 3.1.1.4
   H2O + 1,2-ditetradec-7-enoyl-sn-glycerol 3-phosphate → 1-tetradec-7-enoyl-sn-glycerol 3-phosphate + H+ + Tetradecenoate (n-C14:1)  (periplasm)

94. Lysophospholipase L1 (2-acylglycerophosphotidate, n-C14:1) (periplasm), EC 3.1.1.5
   1-tetradec-7-enoyl-sn-glycerol 3-phosphate + H2O → Glycerol 3-phosphate + H+ + Tetradecenoate (n-C14:1)  (periplasm)
   Genes: WP_051333608.1

95. Cardiolipin synthase (periplasmic, n-C16:0)
   2 Phosphatidylglycerol (dihexadecanoyl, n-C16:0) ⇌ Cardiolipin (tetrahexadecanoyl, n-C16:0) + Glycerol  (periplasm)
   Genes: WP_026970629.1 or WP_051333774.1

96. Cardiolipin hydrolase (periplasm, n-C16:0)
   Cardiolipin (tetrahexadecanoyl, n-C16:0) + H2O → H+ + 1,2-dihexadecanoyl-sn-glycerol 3-phosphate + Phosphatidylglycerol (dihexadecanoyl, n-C16:0)  (periplasm)

97. Phospholipase A2 (phosphatidate, n-C16:0) (periplasm), EC 3.1.1.4
   H2O + 1,2-dihexadecanoyl-sn-glycerol 3-phosphate → 1-hexadecanoyl-sn-glycerol 3-phosphate + H+ + Hexadecanoate (n-C16:0)  (periplasm)

98. Lysophospholipase L1 (2-acylglycerophosphotidate, n-C16:0) (periplasm), EC 3.1.1.5
   1-hexadecanoyl-sn-glycerol 3-phosphate + H2O → Glycerol 3-phosphate + H+ + Hexadecanoate (n-C16:0)  (periplasm)
   Genes: WP_051333608.1

99. Cardiolipin synthase (periplasmic, n-C16:1)
   2 Phosphatidylglycerol (dihexadec-9-enoyl, n-C16:1) ⇌ Cardiolipin (tetrahexadec-9-enoyl, n-C16:1) + Glycerol  (periplasm)
   Genes: WP_026970629.1 or WP_051333774.1

100. Cardiolipin hydrolase (periplasm, n-C16:1)
   Cardiolipin (tetrahexadec-9-enoyl, n-C16:1) + H2O → H+ + 1,2-dihexadec-9-enoyl-sn-glycerol 3-phosphate + Phosphatidylglycerol (dihexadec-9-enoyl, n-C16:1)  (periplasm)

101. Phospholipase A2 (phosphatidate, n-C16:1) (periplasm)
   H2O + 1,2-dihexadec-9-enoyl-sn-glycerol 3-phosphate → 1-hexadec-9-enoyl-sn-glycerol 3-phosphate + H+ + Hexadecenoate (n-C16:1)  (periplasm)

102. Lysophospholipase L1 (2-acylglycerophosphotidate, n-C16:1) (periplasm)
   1-hexadec-9-enoyl-sn-glycerol 3-phosphate + H2O → Glycerol 3-phosphate + H+ + Hexadecenoate (n-C16:1)  (periplasm)
   Genes: WP_051333608.1

103. Cardiolipin synthase (periplasmic, n-C18:0)
   2 Phosphatidylglycerol (dioctadecanoyl, n-C18:0) ⇌ Cardiolipin (tetraoctadecanoyl, n-C18:0) + Glycerol  (periplasm)
   Genes: WP_026970629.1 or WP_051333774.1

104. Cardiolipin hydrolase (periplasm, n-C18:0)
   Cardiolipin (tetraoctadecanoyl, n-C18:0) + H2O → H+ + 1,2-dioctadecanoyl-sn-glycerol 3-phosphate + Phosphatidylglycerol (dioctadecanoyl, n-C18:0)  (periplasm)

105. Phospholipase A2 (phosphatidate, n-C18:0) (periplasm), EC 3.1.1.4
   H2O + 1,2-dioctadecanoyl-sn-glycerol 3-phosphate → 1-octadecanoyl-sn-glycerol 3-phosphate + H+ + Octadecanoate (n-C18:0)  (periplasm)

106. Lysophospholipase L1 (2-acylglycerophosphotidate, n-C18:0) (periplasm), EC 3.1.1.5
   1-octadecanoyl-sn-glycerol 3-phosphate + H2O → Glycerol 3-phosphate + H+ + Octadecanoate (n-C18:0)  (periplasm)
   Genes: WP_051333608.1

107. Phospholipase A2 (phosphatidylglycerol, n-C18:0) (periplasm)
   H2O + Phosphatidylglycerol (dioctadecanoyl, n-C18:0) → 1-Acyl-sn-glycero-3-phosphoglycerol (n-C18:0) + H+ + Octadecanoate (n-C18:0)  (periplasm)

108. Lysophospholipase L1 (2-acylglycerophosphoglycerol, n-C18:0) (periplasm)
   1-Acyl-sn-glycero-3-phosphoglycerol (n-C18:0) + H2O → Glycerophosphoglycerol + H+ + Octadecanoate (n-C18:0)  (periplasm)
   Genes: WP_051333608.1

109. Cardiolipin synthase (periplasmic, n-C18:1)
   2 Phosphatidylglycerol (dioctadec-11-enoyl, n-C18:1) ⇌ Cardiolipin (tetraoctadec-11-enoyl, n-C18:1) + Glycerol  (periplasm)
   Genes: WP_026970629.1 or WP_051333774.1

110. Cardiolipin hydrolase (periplasm, n-C18:1)
   Cardiolipin (tetraoctadec-11-enoyl, n-C18:1) + H2O → H+ + 1,2-dioctadec-11-enoyl-sn-glycerol 3-phosphate + Phosphatidylglycerol (dioctadec-11-enoyl, n-C18:1)  (periplasm)

111. Phospholipase A2 (phosphatidate, n-C18:1) (periplasm)
   H2O + 1,2-dioctadec-11-enoyl-sn-glycerol 3-phosphate → 1-octadec-11-enoyl-sn-glycerol 3-phosphate + H+ + Octadecenoate (n-C18:1)  (periplasm)

112. Lysophospholipase L1 (2-acylglycerophosphotidate, n-C18:1) (periplasm)
   1-octadec-11-enoyl-sn-glycerol 3-phosphate + H2O → Glycerol 3-phosphate + H+ + Octadecenoate (n-C18:1)  (periplasm)
   Genes: WP_051333608.1

113. Phosphatidylglycerol phosphate phosphatase (periplasm, n-C14:0)
   H2O + Phosphatidylglycerophosphate (ditetradecanoyl, n-C14:0) → Phosphatidylglycerol (ditetradecanoyl, n-C14:0) + Phosphate  (periplasm)
   Genes: WP_026972992.1

114. Phosphatidylglycerol phosphate phosphatase (periplasm, n-C14:1)
   H2O + Phosphatidylglycerophosphate (ditetradec-7-enoyl, n-C14:1) → Phosphatidylglycerol (ditetradec-7-enoyl, n-C14:1) + Phosphate  (periplasm)
   Genes: WP_026972992.1

115. Phosphatidylglycerol phosphate phosphatase (periplasm, n-C16:0), EC 3.1.3.27
   H2O + Phosphatidylglycerophosphate (dihexadecanoyl, n-C16:0) → Phosphatidylglycerol (dihexadecanoyl, n-C16:0) + Phosphate  (periplasm)
   Genes: WP_026972992.1

116. Phosphatidylglycerol phosphate phosphatase (periplasm, n-C16:1), EC 3.1.3.27
   H2O + Phosphatidylglycerophosphate (dihexadec-9-enoyl, n-C16:1) → Phosphatidylglycerol (dihexadec-9-enoyl, n-C16:1) + Phosphate  (periplasm)
   Genes: WP_026972992.1

117. Phosphatidylglycerol phosphate phosphatase (periplasm, n-C18:0), EC 3.1.3.27
   H2O + Phosphatidylglycerophosphate (dioctadecanoyl, n-C18:0) → Phosphatidylglycerol (dioctadecanoyl, n-C18:0) + Phosphate  (periplasm)
   Genes: WP_026972992.1

118. Phosphatidylglycerol phosphate phosphatase (periplasm, n-C18:1), EC 3.1.3.27
   H2O + Phosphatidylglycerophosphate (dioctadec-11-enoyl, n-C18:1) → Phosphatidylglycerol (dioctadec-11-enoyl, n-C18:1) + Phosphate  (periplasm)
   Genes: WP_026972992.1

119. Phospholipase A2 (phosphatidylethanolamine, n-C12:0) (periplasm)
   H2O + Phosphatidylethanolamine (didodecanoyl, n-C12:0) → 1-Acyl-sn-glycero-3-phosphoethanolamine (n-C12:0) + Dodecanoate (n-C12:0) + H+  (periplasm)

120. Lysophospholipase L1 (2-acylglycerophosphoethanolamine, n-C12:0) (periplasm)
   1-Acyl-sn-glycero-3-phosphoethanolamine (n-C12:0) + H2O → Dodecanoate (n-C12:0) + Sn-Glycero-3-phosphoethanolamine + H+  (periplasm)
   Genes: WP_051333608.1

121. Phospholipase A2 (phosphatidylethanolamine, n-C14:0) (periplasm)
   H2O + Phosphatidylethanolamine (ditetradecanoyl, n-C14:0) → 1-Acyl-sn-glycero-3-phosphoethanolamine (n-C14:0) + H+ + Tetradecanoate (n-C14:0)  (periplasm)

122. Lysophospholipase L1 (2-acylglycerophosphoethanolamine, n-C14:0) (periplasm)
   1-Acyl-sn-glycero-3-phosphoethanolamine (n-C14:0) + H2O → Sn-Glycero-3-phosphoethanolamine + H+ + Tetradecanoate (n-C14:0)  (periplasm)
   Genes: WP_051333608.1

123. Phospholipase A2 (phosphatidylethanolamine, n-C14:1) (periplasm)
   H2O + Phosphatidylethanolamine (ditetradec-7-enoyl, n-C14:1) → 1-Acyl-sn-glycero-3-phosphoethanolamine (n-C14:1) + H+ + Tetradecenoate (n-C14:1)  (periplasm)

124. Lysophospholipase L1 (2-acylglycerophosphoethanolamine, n-C14:1) (periplasm)
   1-Acyl-sn-glycero-3-phosphoethanolamine (n-C14:1) + H2O → Sn-Glycero-3-phosphoethanolamine + H+ + Tetradecenoate (n-C14:1)  (periplasm)
   Genes: WP_051333608.1

125. Phospholipase A2 (phosphatidylethanolamine, n-C16:0) (periplasm)
   H2O + Phosphatidylethanolamine (dihexadecanoyl, n-C16:0) → 1-Acyl-sn-glycero-3-phosphoethanolamine (n-C16:0) + H+ + Hexadecanoate (n-C16:0)  (periplasm)

126. Lysophospholipase L1 (2-acylglycerophosphoethanolamine, n-C16:0) (periplasm)
   1-Acyl-sn-glycero-3-phosphoethanolamine (n-C16:0) + H2O → Sn-Glycero-3-phosphoethanolamine + H+ + Hexadecanoate (n-C16:0)  (periplasm)
   Genes: WP_051333608.1

127. Phospholipase A2 (phosphatidylethanolamine, n-C16:1) (periplasm)
   H2O + Phosphatidylethanolamine (dihexadec-9enoyl, n-C16:1) → 1-Acyl-sn-glycero-3-phosphoethanolamine (n-C16:1) + H+ + Hexadecenoate (n-C16:1)  (periplasm)

128. Lysophospholipase L1 (2-acylglycerophosphoethanolamine, n-C16:1) (periplasm)
   1-Acyl-sn-glycero-3-phosphoethanolamine (n-C16:1) + H2O → Sn-Glycero-3-phosphoethanolamine + H+ + Hexadecenoate (n-C16:1)  (periplasm)
   Genes: WP_051333608.1

129. Phospholipase A2 (phosphatidylethanolamine, n-C18:0) (periplasm)
   H2O + Phosphatidylethanolamine (dioctadecanoyl, n-C18:0) → 1-Acyl-sn-glycero-3-phosphoethanolamine (n-C18:0) + H+ + Octadecanoate (n-C18:0)  (periplasm)

130. Lysophospholipase L1 (2-acylglycerophosphoethanolamine, n-C18:0) (periplasm)
   1-Acyl-sn-glycero-3-phosphoethanolamine (n-C18:0) + H2O → Sn-Glycero-3-phosphoethanolamine + H+ + Octadecanoate (n-C18:0)  (periplasm)
   Genes: WP_051333608.1

131. Phospholipase A2 (phosphatidylethanolamine, n-C18:1) (periplasm)
   H2O + Phosphatidylethanolamine (dioctadec-11-enoyl, n-C18:1) → 1-Acyl-sn-glycero-3-phosphoethanolamine (n-C18:1) + H+ + Octadecenoate (n-C18:1)  (periplasm)

132. Lysophospholipase L1 (2-acylglycerophosphoethanolamine, n-C18:1) (periplasm)
   1-Acyl-sn-glycero-3-phosphoethanolamine (n-C18:1) + H2O → Sn-Glycero-3-phosphoethanolamine + H+ + Octadecenoate (n-C18:1)  (periplasm)
   Genes: WP_051333608.1

Genes: WP_051333689.1, WP_026959020.1, WP_026973539.1, WP_026972768.1, WP_051333550.1, WP_026959193.1, WP_035481142.1, WP_026970629.1, WP_051333774.1, WP_026972166.1, WP_026972769.1, WP_026970717.1, WP_026972985.1, WP_026971157.1, WP_051333588.1, WP_026971177.1, WP_084429486.1, WP_026971426.1, WP_051333608.1, WP_035479006.1, WP_026972992.1, WP_026973488.1, WP_026971901.1, WP_026971652.1

Subsystem: Glycerophospholipid metabolism